# Pex14
Organism: Rattus norvegicus (translated from human by orthology)
Identifier: Q642G4
Protein name: Peroxisomal membrane protein PEX14

Regulation collected from pathway and interaction resources:
- Phosphorylation at Ser232 by Cdk1 [PhosphoSite]